AMP biosynthesis via salvage pathway in Amycolatopsis jiangsuensis

Class: Purine metabolism. Proteins placed by automatic annotation (unreviewed entries).

Sub-pathway: AMP from ADP
Step 1 of 1: adenylate kinase (EC 2.7.4.3). Genes: adk (BJY18_003934, A0A840IY60)
  AMP + ATP = 2 ADP [RHEA:12973]

Sub-pathway: AMP from adenine
Step 1 of 1: adenine phosphoribosyltransferase (EC 2.4.2.7). Genes: apt (BJY18_000690, A0A840IP32)
  AMP + diphosphate = 5-phospho-alpha-D-ribose 1-diphosphate + adenine [RHEA:16609]
